XMP biosynthesis via de novo pathway in Pseudomonas fluvialis

Class: Purine metabolism. Proteins placed by automatic annotation (unreviewed entries).

Sub-pathway: XMP from IMP
Step 1 of 1: IMP dehydrogenase (EC 1.1.1.205). Genes: guaB (HNP49_001690, A0A7X0BS03)
  IMP + NAD(+) + H2O = XMP + NADH + H(+) [RHEA:11708]
